Tetrahydrofolylpolyglutamate biosynthesis in Cyprinus carpio

Class: Cofactor biosynthesis. Proteins placed by automatic annotation (unreviewed entries).

Member: tetrahydrofolate synthase (EC 6.3.2.17). Genes: LOC109061498 (A0A8C1LMP4), ENSCCRG00010037590.1 (A0A8C1N8L3)
  (6S)-5,6,7,8-tetrahydrofolyl-(gamma-L-Glu)(n) + L-glutamate + ATP = (6S)-5,6,7,8-tetrahydrofolyl-(gamma-L-Glu)(n+1) + ADP + phosphate + H(+) [RHEA:10580]
